# Protein modification > phosphorylation > TKL protein kinase superfamily > protein kinase (LRR-IX)

Organism: Davidia involucrata
Source: MapMan bin assignment (PLAZA 5.0)

Genes assigned to this bin (7):
- Dinv08142
- Dinv14383
- Dinv16120
- Dinv18402
- Dinv19055
- Dinv28175
- Dinv28832

Identifier: 18.4.1.9
Parent bin: Protein modification > phosphorylation > TKL protein kinase superfamily
